TRNA-queuosine biosynthesis in Caballeronia temeraria

Class: tRNA modification. Proteins placed by automatic annotation (unreviewed entries).

Member: preQ1 synthase (EC 1.7.1.13). Genes: queF (AWB76_01000, A0A157ZNE4)
  7-aminomethyl-7-carbaguanine + 2 NADP(+) = 7-cyano-7-carbaguanine + 2 NADPH + 3 H(+) [RHEA:13409]
Member: tRNA-guanosine(34) preQ1 transglycosylase (EC 2.4.2.29). Genes: tgt (AWB76_03659, A0A158B6E8)
  7-aminomethyl-7-carbaguanine + guanosine(34) in tRNA = 7-aminomethyl-7-carbaguanosine(34) in tRNA + guanine [RHEA:24104]
Member: S-adenosylmethionine:tRNA ribosyltransferase-isomerase (EC 2.4.99.17). Genes: queA (AWB76_03658, A0A158B5G4)
  7-aminomethyl-7-carbaguanosine(34) in tRNA + S-adenosyl-L-methionine = epoxyqueuosine(34) in tRNA + adenine + L-methionine + 2 H(+) [RHEA:32155]
Member: epoxyqueuosine reductase (EC 1.17.99.6). Genes: queG (AWB76_05077, A0A158C3M9)
  epoxyqueuosine(34) in tRNA + AH2 = queuosine(34) in tRNA + A + H2O [RHEA:32159]
